Pyruvate metabolism - Melittangium boletus
KEGG pathway mbd00620
Organism: Melittangium boletus (Prokaryotes > Bacteria > Myxococcota > Melittangium)
Projected from a reference pathway through KEGG orthologs, so not all of it need apply to this organism.
Class: Metabolism > Carbohydrate metabolism

Pyruvate oxidation, pyruvate => acetyl-CoA (module M00307, complete in this genome)
Step 1: Pyruvate + Thiamin diphosphate => 2-(alpha-Hydroxyethyl)thiamine diphosphate. Pyruvate + Thiamin diphosphate <=> 2-(alpha-Hydroxyethyl)thiamine diphosphate + CO2 (R00014, EC 1.2.4.1). Catalysed by pyruvate dehydrogenase E1 component subunit alpha: MEBOL_000558; pyruvate dehydrogenase E1 component subunit beta: MEBOL_000557.
Step 2: 2-(alpha-Hydroxyethyl)thiamine diphosphate + Enzyme N6-(lipoyl)lysine <=> [Dihydrolipoyllysine-residue acetyltransferase] S-acetyldihydrolipoyllysine + Thiamin diphosphate (R03270, EC 1.2.4.1). Catalysed by pyruvate dehydrogenase E1 component subunit alpha: MEBOL_000558; pyruvate dehydrogenase E1 component subunit beta: MEBOL_000557.
Step 3: [Dihydrolipoyllysine-residue acetyltransferase] S-acetyldihydrolipoyllysine <=> Acetyl-CoA + Enzyme N6-(dihydrolipoyl)lysine. Acetyl-CoA + Enzyme N6-(dihydrolipoyl)lysine <=> CoA + [Dihydrolipoyllysine-residue acetyltransferase] S-acetyldihydrolipoyllysine (R02569, EC 2.3.1.12). Catalysed by pyruvate dehydrogenase E2 component (dihydrolipoyllysine-residue acetyltransferase): MEBOL_000556, MEBOL_006203.
* Alternative to steps 1-3: Pyruvate => Acetyl-CoA. Pyruvate + CoA + NAD+ <=> Acetyl-CoA + CO2 + NADH + H+ (R00209, EC 1.2.1.104). Catalysed by pyruvate dehydrogenase E1 component subunit alpha: MEBOL_000558; pyruvate dehydrogenase E1 component subunit beta: MEBOL_000557; dihydrolipoyl dehydrogenase: MEBOL_006201; pyruvate dehydrogenase E2 component (dihydrolipoyllysine-residue acetyltransferase): MEBOL_000556, MEBOL_006203.
Step 4: Enzyme N6-(dihydrolipoyl)lysine <=> Enzyme N6-(lipoyl)lysine. Enzyme N6-(dihydrolipoyl)lysine + NAD+ <=> Enzyme N6-(lipoyl)lysine + NADH + H+ (R07618, EC 1.8.1.4). Catalysed by dihydrolipoyl dehydrogenase: MEBOL_006201.

CAM (Crassulacean acid metabolism), dark (module M00168, complete in this genome)
Step 1: Phosphoenolpyruvate + CO2 => Oxaloacetate. Orthophosphate + Oxaloacetate <=> H2O + Phosphoenolpyruvate + CO2 (R00345, EC 4.1.1.31). Catalysed by phosphoenolpyruvate carboxylase: MEBOL_007966.
Step 2: Oxaloacetate <=> (S)-Malate. (S)-Malate + NAD+ <=> Oxaloacetate + NADH + H+ (R00342, EC 1.1.1.37). Catalysed by malate dehydrogenase: MEBOL_006870.

Further reactions
* (S)-Malate <=> Pyruvate + CO2. (S)-Malate + NADP+ <=> Pyruvate + CO2 + NADPH + H+ (R00216, EC 1.1.1.40). Catalysed by malate dehydrogenase (oxaloacetate-decarboxylating)(NADP+): MEBOL_007002.
* Pyruvate <=> Phosphoenolpyruvate. ATP + Pyruvate + H2O <=> AMP + Phosphoenolpyruvate + Orthophosphate (R00199, EC 2.7.9.2). Catalysed by pyruvate, water dikinase: MEBOL_000837, MEBOL_005346, MEBOL_001318.
* Phosphoenolpyruvate => Pyruvate. ATP + Pyruvate <=> ADP + Phosphoenolpyruvate (R00200, EC 2.7.1.40). Catalysed by pyruvate kinase: MEBOL_006847, MEBOL_001936.
* Acetyl phosphate => Acetate. Acetyl phosphate + H2O <=> Acetate + Orthophosphate (R00317, EC 3.6.1.7). Catalysed by acylphosphatase: MEBOL_001294.
* Acetate <=> Acetyl adenylate. ATP + Acetate <=> Diphosphate + Acetyl adenylate (R00316, EC 6.2.1.1). Catalysed by acetyl-CoA synthetase: MEBOL_000749, MEBOL_004362.
* Acetyl adenylate <=> Acetyl-CoA. Acetyl adenylate + CoA <=> AMP + Acetyl-CoA (R00236, EC 6.2.1.1). Catalysed by acetyl-CoA synthetase: MEBOL_000749, MEBOL_004362.
* Acetyl-CoA => Acetoacetyl-CoA. 2 Acetyl-CoA <=> CoA + Acetoacetyl-CoA (R00238, EC 2.3.1.9). Catalysed by acetyl-CoA C-acetyltransferase: MEBOL_007213.
* Acetyl-CoA => (S)-Malate. (S)-Malate + CoA <=> Acetyl-CoA + H2O + Glyoxylate (R00472, EC 2.3.3.9). Catalysed by malate synthase: MEBOL_007001.
* Pyruvate => Acetate. Pyruvate + Ubiquinone + H2O <=> Acetate + Ubiquinol + CO2 (R03145, EC 1.2.5.1). Catalysed by pyruvate dehydrogenase (quinone): MEBOL_003197, MEBOL_003260.
* Acetate <=> Acetyl-CoA. Succinyl-CoA + Acetate <=> Acetyl-CoA + Succinate (R10343, EC 2.8.3.18). Catalysed by succinyl-CoA:acetate CoA-transferase: MEBOL_006390.
* Acetyl-CoA => Malonyl-CoA. ATP + Acetyl-CoA + HCO3- <=> ADP + Orthophosphate + Malonyl-CoA (R00742, EC 6.4.1.2). Catalysed by acetyl-CoA carboxylase, biotin carboxylase subunit: MEBOL_001256, MEBOL_001422, MEBOL_004571; acetyl-CoA carboxylase carboxyl transferase subunit alpha: MEBOL_006442; acetyl-CoA carboxylase carboxyl transferase subunit beta: MEBOL_000435; acetyl-CoA carboxylase biotin carboxyl carrier protein: MEBOL_001255, MEBOL_001423.
* Acetyl-CoA => alpha-Isopropylmalate. alpha-Isopropylmalate + CoA <=> Acetyl-CoA + 3-Methyl-2-oxobutanoic acid + H2O (R01213, EC 2.3.3.13). Catalysed by 2-isopropylmalate synthase: MEBOL_000463.
* Phosphoenolpyruvate => Pyruvate. Nucleoside triphosphate + Pyruvate <=> NDP + Phosphoenolpyruvate (R02320, EC 2.7.1.40). Catalysed by pyruvate kinase: MEBOL_006847, MEBOL_001936.
* Oxaloacetate <=> Phosphoenolpyruvate. GTP + Oxaloacetate <=> GDP + Phosphoenolpyruvate + CO2 (R00431, EC 4.1.1.32). Catalysed by phosphoenolpyruvate carboxykinase (GTP): MEBOL_004731.
* Oxaloacetate <=> Phosphoenolpyruvate. ITP + Oxaloacetate <=> IDP + Phosphoenolpyruvate + CO2 (R00726, EC 4.1.1.32). Catalysed by phosphoenolpyruvate carboxykinase (GTP): MEBOL_004731.
* (S)-Malate <=> Fumarate. (S)-Malate <=> Fumarate + H2O (R01082, EC 4.2.1.2). Catalysed by fumarate hydratase, class I: MEBOL_003831; fumarate hydratase, class II: MEBOL_002095.
* (S)-Lactate <=> Pyruvate. (S)-Lactate + NAD+ <=> Pyruvate + NADH + H+ (R00703, EC 1.1.1.27). Catalysed by L-lactate dehydrogenase: MEBOL_007250.
* Ethanol <=> Acetaldehyde. Ethanol + NADP+ <=> Acetaldehyde + NADPH + H+ (R00746, EC 1.1.1.2). Catalysed by alcohol dehydrogenase (NADP+): MEBOL_002147, MEBOL_002328, MEBOL_006820.
* Acetaldehyde <=> Acetate. Acetaldehyde + NAD+ + H2O <=> Acetate + NADH + H+ (R00710, EC 1.2.1.3). Catalysed by aldehyde dehydrogenase (NAD+): MEBOL_004089.
* Acetaldehyde <=> Acetate. Acetaldehyde + NADP+ + H2O <=> Acetate + NADPH + H+ (R00711, EC 1.2.1.-). Catalysed by aldehyde dehydrogenase: MEBOL_000677, MEBOL_003731.
* Ethanol <=> Acetaldehyde. Ethanol + NAD+ <=> Acetaldehyde + NADH + H+ (R00754, EC 1.1.1.1). Catalysed by S-(hydroxymethyl)glutathione dehydrogenase / alcohol dehydrogenase: MEBOL_004359; alcohol dehydrogenase, propanol-preferring: MEBOL_000676.
* (R)-S-Lactoylglutathione => (R)-Lactate. (R)-S-Lactoylglutathione + H2O <=> Glutathione + (R)-Lactate (R01736, EC 3.1.2.6). Catalysed by hydroxyacylglutathione hydrolase: MEBOL_000823.
* (R)-S-Lactoylglutathione <=> Methylglyoxal. (R)-S-Lactoylglutathione <=> Glutathione + Methylglyoxal (R02530, EC 4.4.1.5). Catalysed by lactoylglutathione lyase: MEBOL_003948, MEBOL_000480, MEBOL_001883.

Compounds on the reference map, across all species
Pyruvate; Acetyl-CoA; Acetate; Oxaloacetate; Succinate; Formate; Thiamin diphosphate; Phosphoenolpyruvate; Malonyl-CoA; Acetaldehyde; Fumarate; (S)-Malate; (S)-Lactate; Acetyl phosphate; (R)-Lactate; Acetoacetyl-CoA; (S)-Lactaldehyde; Ethanol; Methylglyoxal; (R)-Lactaldehyde; (R)-2-Hydroxybutane-1,2,4-tricarboxylate; (R)-2-Ethylmalate; alpha-Isopropylmalate; Acetylenedicarboxylate; (R)-S-Lactoylglutathione; 2-Hydroxyethylenedicarboxylate; 2-(alpha-Hydroxyethyl)thiamine diphosphate; Acetyl adenylate; 2-Propylmalate; Enzyme N6-(lipoyl)lysine; Enzyme N6-(dihydrolipoyl)lysine; [Dihydrolipoyllysine-residue acetyltransferase] S-acetyldihydrolipoyllysine

Modules complete in this genome
* CAM (Crassulacean acid metabolism), dark (M00168)
* Pyruvate oxidation, pyruvate => acetyl-CoA (M00307)

Related pathways
* Glycolysis / Gluconeogenesis; Citrate cycle (TCA cycle); Fatty acid biosynthesis; Alanine, aspartate and glutamate metabolism; Glycine, serine and threonine metabolism; Valine, leucine and isoleucine biosynthesis; Lysine biosynthesis; Glyoxylate and dicarboxylate metabolism; Propanoate metabolism; Butanoate metabolism; Nicotinate and nicotinamide metabolism; Biosynthesis of type II polyketide backbone; Biosynthesis of enediyne antibiotics
